Organism: Ramlibacter tataouinensis TTB310. Proteins placed by automatic annotation (unreviewed entries).

Sub-pathway: UMP from uracil
Step 1 of 1: uracil phosphoribosyltransferase (EC 2.4.2.9). Genes: upp (Rta_21250, F5XZ50)
  UMP + diphosphate = 5-phospho-alpha-D-ribose 1-diphosphate + uracil [RHEA:13017]

Pathway: UMP biosynthesis via salvage pathway (pyrimidine metabolism) in Ramlibacter tataouinensis TTB310.
